# Mismatch repair - Methanococcus vannielii
KEGG pathway mvn03430
Organism: Methanococcus vannielii (Prokaryotes > Archaea > Methanobacteriota > Methanococcus)
Derived from the reference map by orthology, which does not show that the pathway is active here.
Class: Genetic Information Processing > Replication and repair

DNA mismatch repair (MMR) is a highly conserved biological pathway that plays a key role in maintaining genomic stability. MMR corrects DNA mismatches generated during DNA replication, thereby preventing mutations from becoming permanent in dividing cells. MMR also suppresses homologous recombination and was recently shown to play a role in DNA damage signaling. Defects in MMR are associated with genome-wide instability, predisposition to certain types of cancer including HNPCC, resistance to certain chemotherapeutic agents, and abnormalities in meiosis and sterility in mammalian systems. The Escherichia coli MMR pathway has been extensively studied and is well characterized. In E. coli, the mismatch-activated MutS-MutL-ATP complex licenses MutH to incise the nearest unmethylated GATC sequence. UvrD and an exonuclease generate a gap. This gap is filled by pol III and DNA ligase. The GATC sites are then methylated by Dam. Several human MMR proteins have been identified based on their homology to E. coli MMR proteins. These include human homologs of MutS and MutL. Although E. coli MutS and MutL proteins are homodimers, human MutS and MutL homologs are heterodimers. The role of hemimethylated dGATC sites as a signal for strand discrimination is not conserved from E. coli to human. Human MMR is presumed to be nick-directed in vivo, and is thought to discriminate daughter and template strands using a strand-specific nick.

Genes
  Mevan_0085: UvrD/REP helicase [K03657; EC 5.6.2.4]
  Mevan_1603: exodeoxyribonuclease VII, large subunit [K03601; EC 3.1.11.6]
  Mevan_1602: Exonuclease VII small subunit [K03602; EC 3.1.11.6]
  Mevan_0982: phosphoesterase RecJ domain protein [K07462; EC 3.1.-.-]
  Mevan_1701: phosphoesterase RecJ domain protein [K07462; EC 3.1.-.-]
  Mevan_0029: Exonuclease RNase T and DNA polymerase III [K02342; EC 2.7.7.7]
  Mevan_1013: proliferating cell nuclear antigen PcnA [K04802]
  Mevan_0355: nucleic acid binding OB-fold tRNA/helicase-type [K07466]
  Mevan_0293: DNA ligase I, ATP-dependent Dnl1 [K10747; EC 6.5.1.1, 6.5.1.6, 6.5.1.7]
